Glyoxylate and dicarboxylate metabolism in unclassified RF39 Mollicutes (metagenomic species pangenome msp_1180)
Subsystem of Gut microbiome atlas model msp_1180, a genome-scale metabolic model of unclassified RF39 Mollicutes (metagenomic species pangenome msp_1180). It holds 4 reactions.
The model file names no subsystems; reactions are grouped by the subsystem or pathway that their identifiers have in BiGG, VMH, KEGG or MetaCyc, so a group may be only a fragment of its pathway.

1. glycine synthase (rxn00908), EC 2.1.2.10
   NAD + Glycine + Tetrahydrofolate <-> NADH + CO2 + NH3 + 5-10-Methylenetetrahydrofolate  (cytosol)

2. glycolaldehyde:NAD+ oxidoreductase (rxn00979), EC 1.2.1.21
   H2O + NAD + Glycolaldehyde -> NADH + 2 H+ + Glycolate  (cytosol)

3. (S)-2-Hydroxy-acid:oxygen 2-oxidoreductase (rxn00333), EC 1.1.3.15
   O2 + Glycolate -> H2O2 + Glyoxalate  (cytosol)

4. L-Glutamate:ferredoxin oxidoreductase (transaminating) (rxn12822), EC 1.4.7.1
   2-Oxoglutarate + L-Glutamine + 2 H+ + 2 Reducedferredoxin -> 2 L-Glutamate + 2 Oxidizedferredoxin  (cytosol)